Protein homeostasis > ubiquitin-proteasome system > ubiquitin-fold protein conjugation > Cullin-based ubiquitylation complexes > CUL4-DDB1 E3 ubiquitin ligase complexes > substrate adaptor activities > COP1-SPA substrate adaptor subcomplex
Miscanthus sinensis, MapMan bin assignment (PLAZA 5.0)

Identifier: 19.2.2.8.3.4.4
Parent bin: Protein homeostasis > ubiquitin-proteasome system > ubiquitin-fold protein conjugation > Cullin-based ubiquitylation complexes > CUL4-DDB1 E3 ubiquitin ligase complexes > substrate adaptor activities
Child terms with annotated genes: Protein homeostasis > ubiquitin-proteasome system > ubiquitin-fold protein conjugation > Cullin-based ubiquitylation complexes > CUL4-DDB1 E3 ubiquitin ligase complexes > substrate adaptor activities > COP1-SPA substrate adaptor subcomplex > component COP1 (2); Protein homeostasis > ubiquitin-proteasome system > ubiquitin-fold protein conjugation > Cullin-based ubiquitylation complexes > CUL4-DDB1 E3 ubiquitin ligase complexes > substrate adaptor activities > COP1-SPA substrate adaptor subcomplex > regulator component SPA (4)

Protein homeostasis > ubiquitin-proteasome system > ubiquitin-fold protein conjugation > Cullin-based ubiquitylation complexes > CUL4-DDB1 E3 ubiquitin ligase complexes > substrate adaptor activities > COP1-SPA substrate adaptor subcomplex > component COP1 (2):
Misin08G295300, Misin07G506100

Protein homeostasis > ubiquitin-proteasome system > ubiquitin-fold protein conjugation > Cullin-based ubiquitylation complexes > CUL4-DDB1 E3 ubiquitin ligase complexes > substrate adaptor activities > COP1-SPA substrate adaptor subcomplex > regulator component SPA (4):
Misin05G250700, Misin06G238000, Misin16G240100, Misin17G247800
